Organism: Nautilia profundicola AmH, genome GCF_000021725.1 (Campylobacterota); 6 of 12 orthologous groups of one pathway present.

- MenH, 2-succinyl-6-hydroxy-2,4-cyclohexadiene-1-carboxylate synthase (COG0596; EC 4.2.99.20): NAMH_RS04595 (WP_015902186.1, 243 aa)
- MenE/FadK, O-succinylbenzoic acid-CoA ligase (COG0318; EC 6.2.1.26): NAMH_RS06715 (WP_015902733.1, 518 aa), NAMH_RS07870 (WP_015901794.1, 438 aa)
- FadM, 1,4-dihydroxy-2-naphthoyl-CoA hydrolase (COG0824; EC 3.1.2.28): NAMH_RS01290 (WP_012663638.1, 121 aa), NAMH_RS03710 (WP_012663991.1, 134 aa)
- MqnA, Chorismate dehydratase (COG1427; EC 4.2.1.151): NAMH_RS00505 (WP_015902355.1, 204 aa)
- MtnN, Futalosine hydrolase (COG0775; EC 3.2.2.26): NAMH_RS01650 (WP_015902611.1, 229 aa), NAMH_RS02635 (WP_015902654.1, 241 aa), NAMH_RS08810 (WP_012663952.1, 186 aa)
- MqnD, 1,4-dihydroxy-6-naphtoate synthase (COG2107; EC 4.1.-.-): NAMH_RS01360 (WP_015902143.1, 297 aa)
Not found in this genome: MenF (COG1169), MenD (COG1165), MenC (COG1441), MenB (COG0447), MenA (COG1575), Add (COG1816)

Pathway or system: Menaquinone biosynthesis.
